# Ascorbate and aldarate metabolism - Candidatus Electrothrix laxa
KEGG pathway elax00053
Organism: Candidatus Electrothrix laxa (Prokaryotes > Bacteria > Thermodesulfobacteriota > Electrothrix)
The steps and any description are KEGG's general ones. This genome's genes are matched to them by orthology.
Only part of this genome's gene assignments is listed here.
Class: Metabolism > Carbohydrate metabolism

Reactions
UDP-glucuronate <=> UDP-D-galacturonate (R01385, EC 5.1.3.6). Catalysed by UDP-glucuronate 4-epimerase: capI (KKHLCK_04145).

Modules complete in this genome
UDP-GlcA/GalA biosynthesis, UDP-Glc => UDP-GlcA => UDP-GalA (M00999)
